PpGpp biosynthesis in Peribacillus deserti

Class: Purine metabolism. Proteins placed by automatic annotation (unreviewed entries).

Sub-pathway: ppGpp from GTP
Step 1 of 2: GTP diphosphokinase (EC 2.7.6.5). Genes: CUU66_04845 (A0A2N5M973)
  GTP + ATP = guanosine 3'-diphosphate 5'-triphosphate + AMP [RHEA:22088]

Not placed at a step:
Other members. Genes: CUU66_07800 (A0A2N5M7Q4)
